Pathway: Cytoskeleton in muscle cells - Cebus imitator (Panamanian white-faced capuchin)
KEGG pathway cimi04820
Organism: Cebus imitator (Panamanian white-faced capuchin) (Eukaryotes > Animals > Mammals > Primates)
Genes are placed on KEGG's reference pathway by orthology. The organism may not use every step.
Class: Cellular Processes > Cell motility

Genes
- AMPD2 (108283119): AMP deaminase 2 isoform X1 [K01490; EC 3.5.4.6]
- AMPD3 (108283753): AMP deaminase 3 isoform X1 [K01490; EC 3.5.4.6]
- AMPD1 (108301163): AMP deaminase 1 isoform X1 [K01490; EC 3.5.4.6]
- ATP1A3 (108285730): sodium/potassium-transporting ATPase subunit alpha-3 isoform X1 [K01539; EC 7.2.2.13]
- 108286038: sodium/potassium-transporting ATPase subunit alpha-4 [K01539; EC 7.2.2.13]
- 108286109: sodium/potassium-transporting ATPase subunit alpha-2 [K01539; EC 7.2.2.13]
- ATP1A1 (108301141): sodium/potassium-transporting ATPase subunit alpha-1 [K01539; EC 7.2.2.13]
- ATP1B4 (108294452): protein ATP1B4 isoform X1 [K01540]
- ATP1B3 (108300822): sodium/potassium-transporting ATPase subunit beta-3 [K01540]
- ATP1B2 (108306561): sodium/potassium-transporting ATPase subunit beta-2 isoform X2 [K01540]
- ATP1B1 (108308335): sodium/potassium-transporting ATPase subunit beta-1 [K01540]
- 108315772: sodium/potassium-transporting ATPase subunit beta [K01540]
- ENO3 (108281316): beta-enolase [K01689; EC 4.2.1.11]
- ENO1 (108285660): alpha-enolase [K01689; EC 4.2.1.11]
- ENO2 (108294995): gamma-enolase [K01689; EC 4.2.1.11]
- 108304672: alpha-enolase-like [K01689; EC 4.2.1.11]
- 108305460: LOW QUALITY PROTEIN: alpha-enolase-like [K01689; EC 4.2.1.11]
- 108308302: beta-enolase [K01689; EC 4.2.1.11]
- FMN2 (108306876): formin-2 [K02184]
- DAAM2 (108291400): disheveled-associated activator of morphogenesis 2 isoform X3 [K04512]
- DAAM1 (108308141): disheveled-associated activator of morphogenesis 1 [K04512]
- COMP (108284565): cartilage oligomeric matrix protein [K04659]
- THBS4 (108288458): thrombospondin-4 [K04659]
- THBS2 (108288622): thrombospondin-2 [K04659]
- THBS3 (108292480): thrombospondin-3 isoform X1 [K04659]
- DCN (108317904): decorin [K04660]
- LAMA2 (108307784): laminin subunit alpha-2 [K05637]
- LAMA1 (108314822): laminin subunit alpha-1 [K05637]
- 108290515: actin, muscle [K05692]
- ACTG1 (108301684): actin, cytoplasmic 2 [K05692]
- ACTB (108308136): actin, cytoplasmic 1 [K05692]
- 108314985: actin, cytoplasmic 1-like [K05692]
- VCL (108317868): vinculin isoform X1 [K05700]
- FN1 (108308919): fibronectin isoform X1 [K05717]
- ITGB1 (108309195): integrin beta-1 isoform X1 [K05719]
- MYL1 (108316736): myosin light chain 1/3, skeletal muscle isoform isoform X1 [K05738]
- DIAPH1 (108306984): protein diaphanous homolog 1 [K05740]
- DIAPH2 (108317861): protein diaphanous homolog 2 isoform X1 [K05741]
- DIAPH3 (108311368): protein diaphanous homolog 3 isoform X1 [K05745]
- TNNC1 (108313819): troponin C, slow skeletal and cardiac muscles [K05865]
- SPTAN1 (108318247): spectrin alpha chain, non-erythrocytic 1 [K06114]
- SPTBN4 (108285781): spectrin beta chain, non-erythrocytic 4 isoform X1 [K06115]
- SPTBN5 (108306201): spectrin beta chain, non-erythrocytic 5 [K06115]
- SPTBN1 (108313796): spectrin beta chain, non-erythrocytic 1 isoform X1 [K06115]
- COL1A2 (108301835): collagen alpha-2(I) chain [K06236]
- COL1A1 (108312289): collagen alpha-1(I) chain isoform X1 [K06236]
- COL4A2 (108284882): collagen alpha-2(IV) chain [K06237]
- COL4A1 (108284888): collagen alpha-1(IV) chain [K06237]
- COL4A4 (108304798): collagen alpha-4(IV) chain isoform X1 [K06237]
- 108304799: collagen alpha-3(IV) chain isoform X1 [K06237]
- COL4A6 (108316552): collagen alpha-6(IV) chain isoform X1 [K06237]
- COL4A5 (108316553): collagen alpha-5(IV) chain isoform X1 [K06237]
- 108290359: collagen alpha-4(VI) chain-like isoform X1 [K06238]
- COL6A5 (108290360): collagen alpha-5(VI) chain [K06238]
- COL6A6 (108290362): collagen alpha-6(VI) chain [K06238]
- COL6A3 (108310668): collagen alpha-3(VI) chain [K06238]
- COL6A2 (108311184): collagen alpha-2(VI) chain isoform X1 [K06238]
- COL6A1 (108311185): collagen alpha-1(VI) chain [K06238]
- AGRN (108313910): agrin [K06254]
- HSPG2 (108288120): basement membrane-specific heparan sulfate proteoglycan core protein isoform X6 [K06255]
- SDC1 (108302712): syndecan-1 isoform X1 [K06257]
- DAG1 (108286560): dystroglycan 1 [K06265]
- TLN2 (108287654): talin-2 isoform X1 [K06271]
- TLN1 (108314248): talin-1 [K06271]
- ZYX (108291108): zyxin [K06273]
- ITGA2B (108294289): integrin alpha-IIb [K06476]
- ITGA1 (108307755): integrin alpha-1 [K06480]
- ITGA2 (108307754): integrin alpha-2 isoform X1 [K06481]
- ITGA3 (108312284): integrin alpha-3 isoform X1 [K06482]
- ITGA4 (108307357): integrin alpha-4 isoform X2 [K06483]
- ITGA5 (108284916): integrin alpha-5 [K06484]
- ITGA6 (108310980): integrin alpha-6 isoform X1 [K06485]
- ITGAV (108315634): integrin alpha-V [K06487]
- ITGB3 (108318297): integrin beta-3 [K06493]
- ITGB4 (108309429): integrin beta-4 isoform X1 [K06525]
- ITGA7 (108296818): integrin alpha-7 isoform X3 [K06583]
- ITGA8 (108305181): integrin alpha-8 [K06584]
- ITGA9 (108289120): integrin alpha-9 isoform X1 [K06585]
- ITGA10 (108293672): integrin alpha-10 [K06586]
- ITGA11 (108292610): integrin alpha-11 [K06587]
- ITGB5 (108294558): integrin beta-5 [K06588]
- ITGB6 (108317309): integrin beta-6 isoform X1 [K06589]
- ITGB7 (108284857): integrin beta-7 isoform X1 [K06590]
- ITGB8 (108303183): integrin beta-8 isoform X1 [K06591]
- VCAN (108288858): versican core protein [K06793]
- FBN1 (108315623): fibrillin 1 [K06825]
- NID2 (108291937): nidogen (entactin) [K06826]
- NID1 (108302846): nidogen (entactin) [K06826]
- DSG2 (108282173): desmoglein 2 [K07597]
- DSC2 (108282197): desmocollin-2 isoform X1 [K07601]
- VIM (108305230): vimentin [K07606]
- DES (108309104): desmin [K07610]
- LMNB1 (108284317): lamin-B1 [K07611]
- LMNB2 (108288506): lamin-B2 [K07611]
- BGN (108294727): biglycan [K08118]
- COL9A3 (108285965): collagen alpha-3(IX) chain isoform X1 [K08131]
- COL9A2 (108288833): collagen alpha-2(IX) chain [K08131]
- COL9A1 (108318375): collagen alpha-1(IX) chain isoform X1 [K08131]
- CAPN3 (108294422): LOW QUALITY PROTEIN: calpain-3 [K08573; EC 3.4.22.54]
- ANK2 (108290311): ankyrin-2 isoform X4 [K09255]
- ANK3 (108313761): ankyrin-3 isoform X1 [K09259]
- TPM3 (108292440): tropomyosin alpha-3 chain isoform X2 [K09290]
- 108307695: tropomyosin alpha-3 chain-like isoform X1 [K09290]
- CSRP1 (108283216): cysteine and glycine-rich protein [K09377]
- 108289653: cysteine and glycine-rich protein [K09377]
- CSRP3 (108302300): cysteine and glycine-rich protein [K09377]
- CSRP2 (108305851): cysteine and glycine-rich protein [K09377]
- JUP (108289851): junction plakoglobin [K10056]
- MYL2 (108313731): myosin regulatory light chain 2, ventricular/cardiac muscle isoform [K10351]
- MYH14 (108292003): myosin-14 [K10352]
- MYH9 (108296539): myosin-9 isoform X5 [K10352]
- MYH10 (108306518): myosin-10 isoform X1 [K10352]
- MYH11 (108307726): myosin-11 isoform X1 [K10352]
- ACTA1 (108302763): actin, alpha skeletal muscle [K10354]
- CAPZA1 (108301215): F-actin-capping protein subunit alpha-1 [K10364]
- CAPZA3 (108304653): F-actin-capping protein subunit alpha-3 [K10364]
- CAPZA2 (108308985): F-actin-capping protein subunit alpha-2 [K10364]
- CAPZB (108287547): F-actin-capping protein subunit beta isoform X1 [K10365]
- DMD (108317798): dystrophin isoform X2 [K10366]
- TMOD3 (108286656): tropomodulin-3 [K10370]
- TMOD2 (108286658): tropomodulin-2 [K10370]
- TMOD1 (108303901): tropomodulin-1 [K10370]
- TMOD4 (108316443): tropomodulin-4 [K10370]
- TNNI1 (108283214): troponin I, slow skeletal muscle [K10371]
- TNNT1 (108316580): troponin T, slow skeletal muscle [K10372]
- TPM1 (108287661): tropomyosin alpha-1 chain isoform X20 [K10373]
- TPM2 (108314246): tropomyosin beta chain isoform X4 [K10374]
- TPM4 (108284460): tropomyosin alpha-4 chain isoform X1 [K10375]
- DSP (108302985): desmoplakin isoform X1 [K10381]
- PLEC (108291304): plectin isoform X1 [K10388]
- TRIM54 (108315934): tripartite motif-containing protein 54 [K10653]
- TRIM55 (108317190): tripartite motif-containing protein 55 [K10654]
- TRIM63 (108308710): E3 ubiquitin-protein ligase TRIM63 [K10655; EC 2.3.2.27]
- TNNC2 (108313042): troponin C, skeletal muscle [K12042]
- TNNI2 (108297745): troponin I, fast skeletal muscle [K12043]
- TNNI3 (108316608): troponin I, cardiac muscle isoform X1 [K12044]
- TNNT2 (108283212): troponin T, cardiac muscle isoform X1 [K12045]
- 108297744: troponin T, fast skeletal muscle isoform X1 [K12046]
- ACTC1 (108311889): actin, alpha cardiac muscle 1 [K12314]
- ACTG2 (108289284): actin, gamma-enteric smooth muscle [K12315]
- MYBPC1 (108291284): myosin-binding protein C, slow-type [K12557]
- MYBPC2 (108291995): myosin-binding protein C, fast-type [K12558]
- SGCD (108293009): delta-sarcoglycan [K12563]
- 108293392: gamma-sarcoglycan [K12564]
- 108317558: gamma-sarcoglycan-like isoform X1 [K12564]
- SGCA (108312290): alpha-sarcoglycan [K12565]
- SGCB (108312379): beta-sarcoglycan [K12566]
- TTN (108307339): LOW QUALITY PROTEIN: titin [K12567; EC 2.7.11.1]
- MYBPC3 (108304845): myosin-binding protein C, cardiac-type [K12568]
- EMD (108298806): emerin [K12569]
- LMNA (108290222): lamin [K12641]
- PKP2 (108288826): plakophilin 2 [K12642]
- MYL3 (108298531): myosin light chain 3 [K12749]
- MYL4 (108318300): myosin light chain 4 [K12750]
- MYL5 (108311536): myosin light chain 5 [K12753]
- MYL7 (108293784): myosin regulatory light chain 2, atrial isoform isoform X1 [K12754]
- MYL9 (108291105): myosin regulatory light polypeptide 9 [K12755]
- 108299165: myosin regulatory light polypeptide 9-like [K12755]
- MYL11 (108296682): myosin regulatory light chain 2, skeletal muscle isoform [K12758]
- ELN (108307892): elastin [K14211]
- FHL1 (108292964): four and a half LIM domains protein 1 isoform X1 [K14365]
- FHL2 (108312931): four and a half LIM domains protein 2 [K14380]
- SDC2 (108288594): syndecan-2 isoform X1 [K16336]
- SDC3 (108302330): syndecan 3 [K16337]
- SDC4 (108313016): syndecan-4 [K16338]
- THBS1 (108306127): thrombospondin-1 [K16857]
- FBLN2 (108286909): fibulin-2 isoform X1 [K17307]
- FBLN1 (108304980): fibulin-1 isoform X1 [K17307]
- OBSCN (108306890): obscurin isoform X11 [K17531; EC 2.7.11.1]
- 108315236: myosin-7-like [K17751]
- 108315283: myosin-6 [K17751]
- NEB (108300400): nebulin [K18267]
- SYNE1 (108310417): nesprin-1 isoform X1 [K19326]
- SYNE2 (108308235): nesprin-2 isoform X1 [K19346]
- SUN1 (108289000): SUN domain-containing protein 1 isoform X1 [K19347]
- SUN2 (108289520): SUN domain-containing protein 2 [K19347]
- LBR (108302721): delta(14)-sterol reductase LBR isoform X1 [K19532; EC 1.3.1.70]
- COL3A1 (108296488): collagen type III alpha [K19720]
- COL24A1 (108283493): collagen type V/XI/XXIV/XXVII, alpha [K19721]
- COL5A3 (108283691): collagen type V/XI/XXIV/XXVII, alpha [K19721]
- COL5A1 (108292289): collagen type V/XI/XXIV/XXVII, alpha [K19721]
- COL5A2 (108296487): collagen type V/XI/XXIV/XXVII, alpha [K19721]
- COL11A2 (108300063): collagen type V/XI/XXIV/XXVII, alpha [K19721]
- COL27A1 (108305513): collagen type V/XI/XXIV/XXVII, alpha [K19721]
- COL11A1 (108317263): collagen type V/XI/XXIV/XXVII, alpha [K19721]
- PDLIM7 (108292169): PDZ and LIM domain protein 5/6/7 [K19867]
- LDB3 (108294945): PDZ and LIM domain protein 5/6/7 [K19867]
- PDLIM5 (108313833): PDZ and LIM domain protein 5/6/7 [K19867]
- MYOT (108284271): myotilin isoform X1 [K19875]
- TCAP (108281627): telethonin [K19879]
- ACTN2 (108302862): alpha-actinin-2 isoform X1 [K21073]
- ACTN3 (108310206): alpha-actinin-3 [K21073]
- ANKRD1 (108282327): ankyrin repeat domain-containing protein 1 [K21433]
- ANKRD23 (108301043): ankyrin repeat domain-containing protein 23 [K21438]
- SYNE3 (108304118): nesprin-3 isoform X2 [K21761]
- MYPN (108292685): myopalladin [K22028]
- LMOD1 (108283225): leiomodin-1 [K22030]
- LMOD2 (108288668): leiomodin-2 [K22030]
- LMOD3 (108314066): leiomodin-3 [K22030]
- SSPN (108288172): sarcospan [K22194]
- FBN3 (108283646): fibrillin 2/3 [K23342]
- FBN2 (108284305): fibrillin 2/3 [K23342]
- PDLIM3 (108288130): PDZ and LIM domain protein 1/2/3/4 [K23353]
- PDLIM1 (108295716): PDZ and LIM domain protein 1/2/3/4 [K23353]
- PDLIM4 (108307182): PDZ and LIM domain protein 1/2/3/4 [K23353]
- PDLIM2 (108318560): PDZ and LIM domain protein 1/2/3/4 [K23353]
- SPTBN2 (108310199): spectrin beta chain, non-erythrocytic 2 isoform X1 [K23932]
- FMNL2 (108300399): formin-like protein 2 [K23957]
- FMNL3 (108316052): formin-like protein 3 isoform X1 [K23957]
- FMNL1 (108318321): formin-like protein 1 isoform X1 [K23957]
- INF2 (108287185): inverted formin-2 isoform X4 [K23958]
- SNTA1 (108293041): alpha-syntrophin [K24063]
- SNTB1 (108305940): beta-syntrophin [K24064]
- SYNPO2 (108281858): synaptopodin-2 [K24066]
- MYH15 (108290551): myosin-15 [K24220]
- MYH7B (108292595): myosin-7B isoform X1 [K24220]
- MYH4 (108306478): myosin-4 [K24220]
- MYH1 (108306479): myosin-1 [K24220]
- 108306482: myosin-2 [K24220]
- MYH3 (108306483): myosin-3 [K24220]
- MYH13 (108306484): myosin-13 [K24220]
- 108306485: myosin-8 isoform X2 [K24220]
- FHL3 (108290044): four and a half LIM domains protein 3 [K24414]
- NRAP (108311136): nebulin-related-anchoring protein [K24421]
- MYBPHL (108283106): myosin-binding protein H [K24494]
- MYBPH (108302003): myosin-binding protein H [K24494]
- MYOM2 (108284450): myomesin [K24495]
- MYOM1 (108302478): myomesin [K24495]
- MYOM3 (108308607): myomesin [K24495]
- NEBL (108291494): nebulette isoform X1 [K25865]
- MYOZ2 (108281860): myozenin-2 isoform X1 [K26050]
- MYOZ3 (108293546): myozenin-3 [K26050]
- MYOZ1 (108296949): myozenin-1 [K26050]
- DTNA (108291208): dystrobrevin alpha [K26998]
- SGCE (108301838): epsilon-sarcoglycan [K27061]
- SGCZ (108309258): zeta-sarcoglycan [K27062]
- XIRP1 (108289090): xin actin-binding repeat-containing protein [K27381]
- XIRP2 (108317768): xin actin-binding repeat-containing protein [K27381]
- CKM (108285342): creatine kinase M-type [K27382; EC 2.7.3.2]
- FLNC (108318472): filamin-C isoform X1 [K27393]
- TMEM43 (108286913): transmembrane protein 43 [K27488]
